D-alanine biosynthesis in Allomuricauda ruestringensis DSM 13258

Class: Amino-acid biosynthesis. Proteins placed by automatic annotation (unreviewed entries).

Sub-pathway: D-alanine from L-alanine
Step 1 of 1: alanine racemase (EC 5.1.1.1). Genes: Murru_1249 (G2PNV7)
  L-alanine = D-alanine [RHEA:20249]
